Organism: Macaca mulatta. Proteins placed by automatic annotation (unreviewed entries).

Member: succinate-semialdehyde dehydrogenase (NAD(+)) (EC 1.2.1.24); succinate-semialdehyde dehydrogenase [NAD(P)(+)] (EC 1.2.1.16). Genes: ALDH5A1 (F6T9P8)
  succinate semialdehyde + NAD(+) + H2O = succinate + NADH + 2 H(+) [RHEA:13217]

Pathway: 4-aminobutanoate degradation (amino-acid degradation) in Macaca mulatta.
